Fatty acid biosynthesis in Mycobacterium numidiamassiliense

Class: Lipid metabolism. Proteins placed by automatic annotation (unreviewed entries).

Member: mycobacterial beta-ketoacyl-[acyl carrier protein] synthase III (EC 2.3.1.301). Genes: fabH (MNAB215_963, A0A2U3P4U1)
  dodecanoyl-CoA + malonyl-[ACP] + H(+) = 3-oxotetradecanoyl-[ACP] + CO2 + CoA [RHEA:43640]
Other members. Genes: MNAB215_53 (A0A2U3P249), MNAB215_3482 (A0A2U3PBY6), MNAB215_5155 (A0A2U3PGN8), MNAB215_5159 (A0A2U3PGN9)
